One subsystem of AGORA2 Pseudobutyrivibrio ruminis AD2017, a genome-scale metabolic model of Pseudobutyrivibrio ruminis AD2017, version 2.01: 4 reactions and 6 genes.
Reactions are grouped by the subsystem they have in other AGORA2 strains.

1. 3, 4-Dihydroxyphenylethyleneglycol:NAD+ Oxidoreductase, EC 1.1.1.1
   3,4-Dihydroxymandelaldehyde + proton + Nicotinamide adenine dinucleotide - reduced <=> 3,4-Dihydroxyphenylethyleneglycol + Nicotinamide adenine dinucleotide  (cytoplasm)
   Genes: g.208698.CDS.942

2. prephenate dehydrogenase, EC 1.3.1.12
   Nicotinamide adenine dinucleotide + Prephenate => 3-(4-hydroxyphenyl)pyruvate + Carbon dioxide + Nicotinamide adenine dinucleotide - reduced  (cytoplasm)
   Genes: g.208698.CDS.292

3. Tyrosine Transaminase, EC 2.6.1.1, 2.6.1.5, 2.6.1.57, 2.6.1.9
   2-Oxoglutarate + L-tyrosine <=> 3-(4-hydroxyphenyl)pyruvate + L-glutamate  (cytoplasm)
   Genes: g.208698.CDS.1872 or g.208698.CDS.904 or g.208698.CDS.2095 or g.208698.CDS.1872 or (g.208698.CDS.1096 and unknown gene)

4. PrephenateNADP+ oxidoreductase(decarboxylating), EC 1.3.1.13
   Nicotinamide adenine dinucleotide phosphate + Prephenate => 3-(4-hydroxyphenyl)pyruvate + Carbon dioxide + Nicotinamide adenine dinucleotide phosphate - reduced  (cytoplasm)
   Genes: g.208698.CDS.292

Subsystem: Tyrosine metabolism